Organism: Miscanthus sinensis
Source: MapMan bin assignment (PLAZA 5.0)

Factor (2):
Misin07G311200, Misin13G101000

Subgroup 2 (6):
Misin04G120700, Misin08G194100, Misin03G108600, Misin01G010300, Misin07G397700, Misin16G012500

Subgroup 3 (4):
Misin01G441600, Misin02G426700, Misin07G322200, MisinT558500

Subgroup 4 (2):
Misin05G163300, Misin06G155900

Subgroup 5 (3):
Misin02G195500, MisinT476300, Misin01G198400

MapMan bin: RNA processing > pre-mRNA splicing > U2-type-intron-specific major spliceosome > U1 small nuclear ribonucleoprotein particle (snRNP) > accessory protein activities
Identifier: 16.2.1.1.5
Parent bin: RNA processing > pre-mRNA splicing > U2-type-intron-specific major spliceosome > U1 small nuclear ribonucleoprotein particle (snRNP)
Child terms with annotated genes: RNA processing > pre-mRNA splicing > U2-type-intron-specific major spliceosome > U1 small nuclear ribonucleoprotein particle (snRNP) > accessory protein activities > pre-mRNA splicing factor (RBM25) (2); RNA processing > pre-mRNA splicing > U2-type-intron-specific major spliceosome > U1 small nuclear ribonucleoprotein particle (snRNP) > accessory protein activities > pre-mRNA-processing protein (LUC7) (6); RNA processing > pre-mRNA splicing > U2-type-intron-specific major spliceosome > U1 small nuclear ribonucleoprotein particle (snRNP) > accessory protein activities > pre-mRNA-processing protein (PRP39) (4); RNA processing > pre-mRNA splicing > U2-type-intron-specific major spliceosome > U1 small nuclear ribonucleoprotein particle (snRNP) > accessory protein activities > pre-mRNA-processing protein (PRP40A/B) (2); RNA processing > pre-mRNA splicing > U2-type-intron-specific major spliceosome > U1 small nuclear ribonucleoprotein particle (snRNP) > accessory protein activities > pre-mRNA-processing protein (PRP40C) (3)
